# O-Antigen nucleotide sugar biosynthesis - Desulfomonile tiedjei
KEGG pathway dti00541
Organism: Desulfomonile tiedjei (Prokaryotes > Bacteria > Thermodesulfobacteriota > Desulfomonile)
Projected from a reference pathway through KEGG orthologs, so not all of it need apply to this organism.
Class: Metabolism > Glycan biosynthesis and metabolism

ADP-LDmanHep biosynthesis, sedoheptulose-7P => ADP-LDmanHep (module M00064, complete in this genome):
Step 1: Sedoheptulose 7-phosphate <=> D-glycero-beta-D-manno-Heptose 7-phosphate (R05645, EC 5.3.1.28). Catalysed by D-sedoheptulose 7-phosphate isomerase: Desti_0105, Desti_1622.
Step 2: D-glycero-beta-D-manno-Heptose 7-phosphate => D-glycero-beta-D-manno-Heptose 1,7-bisphosphate. ATP + D-glycero-beta-D-manno-Heptose 7-phosphate <=> ADP + D-glycero-beta-D-manno-Heptose 1,7-bisphosphate (R05646, EC 2.7.1.167). Catalysed by D-beta-D-heptose 7-phosphate kinase / D-beta-D-heptose 1-phosphate adenosyltransferase: Desti_1537.
Step 3: D-glycero-beta-D-manno-Heptose 1,7-bisphosphate => D-glycero-beta-D-manno-Heptose 1-phosphate. D-glycero-beta-D-manno-Heptose 1,7-bisphosphate + H2O <=> D-glycero-beta-D-manno-Heptose 1-phosphate + Orthophosphate (R05647, EC 3.1.3.82). Catalysed by D-glycero-D-manno-heptose 1,7-bisphosphate phosphatase: Desti_3830.
Step 4: D-glycero-beta-D-manno-Heptose 1-phosphate => ADP-D-glycero-beta-D-manno-heptose. ATP + D-glycero-beta-D-manno-Heptose 1-phosphate <=> Diphosphate + ADP-D-glycero-beta-D-manno-heptose (R05644, EC 2.7.7.70). Catalysed by D-beta-D-heptose 7-phosphate kinase / D-beta-D-heptose 1-phosphate adenosyltransferase: Desti_1537.
Step 5: ADP-D-glycero-beta-D-manno-heptose <=> ADP-L-glycero-beta-D-manno-heptose (R05176, EC 5.1.3.20). Catalysed by ADP-L-glycero-D-manno-heptose 6-epimerase: Desti_1673.

dTDP-L-Rha biosynthesis, Glc-1P => dTDP-L-Rha (module M00793, complete in this genome):
Step 1: D-Glucose 1-phosphate => dTDP-glucose. dTTP + D-Glucose 1-phosphate <=> Diphosphate + dTDP-glucose (R02328, EC 2.7.7.24). Catalysed by glucose-1-phosphate thymidylyltransferase: Desti_0390, Desti_0471.
Step 2: dTDP-glucose => dTDP-4-oxo-6-deoxy-D-glucose. dTDP-glucose <=> dTDP-4-oxo-6-deoxy-D-glucose + H2O (R06513, EC 4.2.1.46). Catalysed by dTDP-glucose 4,6-dehydratase: Desti_0473.
Step 3: dTDP-4-oxo-6-deoxy-D-glucose <=> dTDP-4-dehydro-beta-L-rhamnose (R06514, EC 5.1.3.13). Catalysed by dTDP-4-dehydrorhamnose 3,5-epimerase: Desti_0472.
Step 4: dTDP-4-dehydro-beta-L-rhamnose => dTDP-L-rhamnose. dTDP-L-rhamnose + NADP+ <=> dTDP-4-dehydro-beta-L-rhamnose + NADPH + H+ (R02777, EC 1.1.1.133). Catalysed by dTDP-4-dehydrorhamnose reductase: Desti_0546.

GDP-DDmanHep biosynthesis, sedoheptulose-7P => GDP-DDmanHep (module M01028, complete in this genome):
Step 1: Sedoheptulose 7-phosphate <=> D-glycero-alpha-D-manno-Heptose 7-phosphate (R09769, EC 5.3.1.28). Catalysed by D-sedoheptulose 7-phosphate isomerase: Desti_0105, Desti_1622.
Step 2: D-glycero-alpha-D-manno-Heptose 7-phosphate => D-glycero-alpha-D-manno-Heptose 1,7-bisphosphate. D-glycero-alpha-D-manno-Heptose 7-phosphate + ATP <=> D-glycero-alpha-D-manno-Heptose 1,7-bisphosphate + ADP (R09770, EC 2.7.1.168). Catalysed by D-glycero-alpha-D-manno-heptose-7-phosphate kinase: Desti_0156, Desti_4186.
Step 3: D-glycero-alpha-D-manno-Heptose 1,7-bisphosphate => D-glycero-alpha-D-manno-Heptose 1-phosphate. D-glycero-alpha-D-manno-Heptose 1,7-bisphosphate + H2O <=> D-glycero-alpha-D-manno-Heptose 1-phosphate + Orthophosphate (R09771, EC 3.1.3.83). Catalysed by D-glycero-D-manno-heptose 1,7-bisphosphate phosphatase: Desti_3830.
Step 4: D-glycero-alpha-D-manno-Heptose 1-phosphate => GDP-D-glycero-alpha-D-manno-heptose. D-glycero-alpha-D-manno-Heptose 1-phosphate + GTP <=> GDP-D-glycero-alpha-D-manno-heptose + Diphosphate (R09772, EC 2.7.7.71). Catalysed by D-glycero-alpha-D-manno-heptose 1-phosphate guanylyltransferase: Desti_4668.

GDP-L-Fuc biosynthesis, GDP-Man => GDP-L-Fuc (module M01016, complete in this genome):
Step 1: GDP-mannose => GDP-4-dehydro-6-deoxy-D-mannose. GDP-mannose <=> GDP-4-dehydro-6-deoxy-D-mannose + H2O (R00888, EC 4.2.1.47). Catalysed by GDPmannose 4,6-dehydratase: Desti_3620.
Step 2: GDP-4-dehydro-6-deoxy-D-mannose => GDP-L-fucose. GDP-L-fucose + NADP+ <=> GDP-4-dehydro-6-deoxy-D-mannose + NADPH + H+ (R05692, EC 1.1.1.271). Catalysed by GDP-L-fucose synthase: Desti_1716.

CMP-KDO biosynthesis, ribulose-5P => CMP-KDO (module M00063, partly present):
Step 1: D-Ribulose 5-phosphate <=> D-Arabinose 5-phosphate. D-Arabinose 5-phosphate <=> D-Ribulose 5-phosphate (R01530, EC 5.3.1.13). Catalysed by arabinose-5-phosphate isomerase: Desti_2555.
Step 2: D-Arabinose 5-phosphate => 3-Deoxy-D-manno-octulosonate 8-phosphate. 3-Deoxy-D-manno-octulosonate 8-phosphate + Orthophosphate <=> Phosphoenolpyruvate + D-Arabinose 5-phosphate + H2O (R03254, EC 2.5.1.55). Catalysed by 2-dehydro-3-deoxyphosphooctonate aldolase (KDO 8-P synthase): Desti_5531.
Step 3: 3-Deoxy-D-manno-octulosonate 8-phosphate => 3-Deoxy-D-manno-octulosonate. Reaction R03350. No gene is listed for this step.
Step 4: 3-Deoxy-D-manno-octulosonate => CMP-3-deoxy-D-manno-octulosonate. CTP + 3-Deoxy-D-manno-octulosonate <=> Diphosphate + CMP-3-deoxy-D-manno-octulosonate (R03351, EC 2.7.7.38). Catalysed by 3-deoxy-manno-octulosonate cytidylyltransferase (CMP-KDO synthetase): Desti_2927.

GDP-D-Rha4N biosynthesis, Fru-6P => GDP-D-Rha4N (module M01006, partly present):
Step 1: D-Fructose 6-phosphate => D-Mannose 6-phosphate. Reaction R00772. No gene is listed for this step.
Step 2: D-Mannose 6-phosphate <=> D-Mannose 1-phosphate (R01818, EC 5.4.2.8). Catalysed by phosphomannomutase: Desti_1261.
Step 3: D-Mannose 1-phosphate <=> GDP-mannose. GTP + D-Mannose 1-phosphate <=> Diphosphate + GDP-mannose (R00885, EC 2.7.7.13). Catalysed by mannose-1-phosphate guanylyltransferase: Desti_1484; mannose-1-phosphate guanylyltransferase: Desti_1263, Desti_3421.
Step 4: GDP-mannose => GDP-4-dehydro-6-deoxy-D-mannose. Reaction R00888 (Desti_3620), as in step 1 of module M01016.
Step 5: GDP-4-dehydro-6-deoxy-D-mannose => GDP-4-amino-4,6-dideoxy-alpha-D-mannose. GDP-4-amino-4,6-dideoxy-alpha-D-mannose + 2-Oxoglutarate <=> GDP-4-dehydro-6-deoxy-D-mannose + L-Glutamate (R10460, EC 2.6.1.102). Catalysed by perosamine synthetase: Desti_4858.

UDP-GalNAcA biosynthesis, UDP-GlcNAc => UDP-GalNAcA (module M01036, partly present):
Step 1: UDP-N-acetyl-alpha-D-glucosamine => UDP-N-acetyl-2-amino-2-deoxy-D-glucuronate. Reaction R00421. No gene is listed for this step.
Step 2: UDP-N-acetyl-2-amino-2-deoxy-D-glucuronate <=> UDP-N-acetyl-D-galactosaminuronic acid (R08706, EC 5.1.3.45). Catalysed by UDP-N-acetylglucosamine/UDP-N-acetyl-alpha-D-glucosaminouronate 4-epimerase: Desti_1226.
Step 3: From the substrate of step 1: UDP-N-acetyl-alpha-D-glucosamine <=> UDP-N-acetyl-D-galactosamine (R00418, EC 5.1.3.7). Catalysed by UDP-N-acetylglucosamine/UDP-N-acetyl-alpha-D-glucosaminouronate 4-epimerase: Desti_1226.
Step 4: UDP-N-acetyl-D-galactosamine => UDP-N-acetyl-D-galactosaminuronic acid. Reaction R06894. No gene is listed for this step.

Further reactions:
* UDP-N-acetyl-alpha-D-glucosamine => UDP-2-acetamido-2,6-dideoxy-beta-L-arabino-hexos-4-ulose. UDP-N-acetyl-alpha-D-glucosamine <=> UDP-2-acetamido-2,6-dideoxy-beta-L-arabino-hexos-4-ulose + H2O (R09697, EC 4.2.1.115). Catalysed by UDP-N-acetylglucosamine 4,6-dehydratase: Desti_2828.
* UDP-glucose => UDP-glucuronate. UDP-glucose + H2O + 2 NAD+ <=> UDP-glucuronate + 2 NADH + 2 H+ (R00286, EC 1.1.1.22). Catalysed by UDPglucose 6-dehydrogenase: Desti_0377.
* CDP-3,6-dideoxy-D-glucose <=> CDP-3,6-dideoxy-D-mannose (R04266, EC 5.1.3.10). Catalysed by CDP-paratose 2-epimerase: Desti_4499.
* UDP-2-acetamido-3-amino-2,3-dideoxy-alpha-D-glucuronate => UDP-2,3-diacetamido-2,3-dideoxy-alpha-D-glucuronate. Acetyl-CoA + UDP-2-acetamido-3-amino-2,3-dideoxy-alpha-D-glucuronate <=> CoA + UDP-2,3-diacetamido-2,3-dideoxy-alpha-D-glucuronate (R10100, EC 2.3.1.201). Catalysed by UDP-2-acetamido-3-amino-2,3-dideoxy-glucuronate N-acetyltransferase: Desti_4299.
* dTDP-4-oxo-6-deoxy-D-glucose => dTDP-4-amino-4,6-dideoxy-D-galactose. dTDP-4-amino-4,6-dideoxy-D-galactose + 2-Oxoglutarate <=> dTDP-4-oxo-6-deoxy-D-glucose + L-Glutamate (R04438, EC 2.6.1.59). Catalysed by dTDP-4-amino-4,6-dideoxygalactose transaminase: Desti_1084.
* UDP-N-acetyl-alpha-D-glucosamine <=> UDP-N-acetyl-D-mannosamine (R00420, EC 5.1.3.14). Catalysed by UDP-N-acetylglucosamine 2-epimerase (non-hydrolysing): Desti_0952, Desti_0955.
* D-Glucose 1-phosphate <=> UDP-glucose. UTP + D-Glucose 1-phosphate <=> Diphosphate + UDP-glucose (R00289, EC 2.7.7.9). Catalysed by UTP--glucose-1-phosphate uridylyltransferase: Desti_1264.
* N-Acetyl-alpha-D-glucosamine 1-phosphate => UDP-N-acetyl-alpha-D-glucosamine. UTP + N-Acetyl-alpha-D-glucosamine 1-phosphate <=> Diphosphate + UDP-N-acetyl-alpha-D-glucosamine (R00416, EC 2.7.7.23). Catalysed by bifunctional UDP-N-acetylglucosamine pyrophosphorylase / glucosamine-1-phosphate N-acetyltransferase: Desti_4533.

Modules complete in this genome:
* ADP-LDmanHep biosynthesis, sedoheptulose-7P => ADP-LDmanHep (M00064)
* dTDP-L-Rha biosynthesis, Glc-1P => dTDP-L-Rha (M00793)
* GDP-L-Fuc biosynthesis, GDP-Man => GDP-L-Fuc (M01016)
* GDP-DDmanHep biosynthesis, sedoheptulose-7P => GDP-DDmanHep (M01028)
